Lysosome - Asparagus officinalis (garden asparagus)
KEGG pathway aof04142
Organism: Asparagus officinalis (garden asparagus) (Eukaryotes > Plants > Monocots > Asparagus family)
Projected from a reference pathway through KEGG orthologs, so not all of it need apply to this organism.
Only part of this genome's gene assignments is listed here.
Class: Cellular Processes > Transport and catabolism

Lysosomes are membrane-delimited organelles in animal cells serving as the cell's main digestive compartment to which all sorts of macromolecules are delivered for degradation. They contain more than 40 hydrolases in an acidic environment (pH of about 5). After synthesis in the ER, lysosomal enzymes are decorated with mannose-6-phosphate residues, which are recognized by mannose-6-phosphate receptors in the trans-Golgi network. They are packaged into clathrin-coated vesicles and are transported to late endosomes. Substances for digestion are acquired by the lysosomes via a series of processes including endocytosis, phagocytosis, and autophagy.

Genes
  109823245: putative 1-phosphatidylinositol-3-phosphate 5-kinase FAB1D [K00921; EC 2.7.1.150]
  109833654: 1-phosphatidylinositol-3-phosphate 5-kinase FAB1B-like [K00921; EC 2.7.1.150]
  109837952: 1-phosphatidylinositol-3-phosphate 5-kinase FAB1A-like isoform X1 [K00921; EC 2.7.1.150]
  109844377: 1-phosphatidylinositol-3-phosphate 5-kinase FAB1B-like isoform X1 [K00921; EC 2.7.1.150]
  109845130: putative 1-phosphatidylinositol-3-phosphate 5-kinase FAB1C isoform X1 [K00921; EC 2.7.1.150]
  109837214: triacylglycerol lipase 2 [K01052; EC 3.1.1.13]
  109841591: LOW QUALITY PROTEIN: triacylglycerol lipase 2-like [K01052; EC 3.1.1.13]
  109826229: palmitoyl-protein thioesterase 1-like [K01074; EC 3.1.2.22]
  109839387: palmitoyl-protein thioesterase 1-like [K01074; EC 3.1.2.22]
  109843387: palmitoyl-protein thioesterase 1-like [K01074; EC 3.1.2.22]
  109827880: alpha-N-acetylglucosaminidase isoform X1 [K01205; EC 3.2.1.50]
  109851491: alpha-N-acetylglucosaminidase-like isoform X1 [K01205; EC 3.2.1.50]
  109821939: LOW QUALITY PROTEIN: alpha-L-fucosidase 1-like [K01206; EC 3.2.1.51]
  109825913: LOW QUALITY PROTEIN: putative alpha-L-fucosidase 1 [K01206; EC 3.2.1.51]
  109831962: cathepsin B-like [K01363; EC 3.4.22.1]
  109844564: oryzain gamma chain-like [K01366; EC 3.4.22.16]
  109845680: oryzain gamma chain-like [K01366; EC 3.4.22.16]
  109820171: vacuolar-processing enzyme beta-isozyme 1 [K01369; EC 3.4.22.34]
  109840805: vacuolar-processing enzyme-like [K01369; EC 3.4.22.34]
  109823385: cysteine proteinase 1-like [K01373; EC 3.4.22.41]
  109835903: probable cysteine protease RD19D [K01373; EC 3.4.22.41]
  109839484: probable isoaspartyl peptidase\/L-asparaginase 3 isoform X1 [K01444; EC 3.5.1.26]
  109835688: V-type proton ATPase catalytic subunit A-like [K02145; EC 7.1.2.2]
  109842989: V-type proton ATPase catalytic subunit A [K02145; EC 7.1.2.2]
  109848883: V-type proton ATPase catalytic subunit A [K02145; EC 7.1.2.2]
  109851397: V-type proton ATPase subunit B2 isoform X1 [K02147]
  109848326: V-type H+-transporting ATPase subunit D [K02149]
  109848253: V-type proton ATPase subunit E-like [K02150]
  109845143: V-type proton ATPase subunit F [K02151]
  109831181: V-type proton ATPase subunit G 1-like [K02152]
  109831259: V-type proton ATPase subunit G 1-like [K02152]
  109846756: V-type proton ATPase subunit e1-like [K02153]
  109837765: V-type proton ATPase subunit a3-like isoform X1 [K02154]
  109824908: V-type proton ATPase 16 kDa proteolipid subunit [K02155]
  109842662: clathrin heavy chain 1 [K04646]
  109834483: chloride channel protein CLC-d isoform X1 [K05016]
  109835739: LOW QUALITY PROTEIN: putative chloride channel-like protein CLC-g [K05016]
  109833837: LOW QUALITY PROTEIN: serine\/threonine-protein kinase TOR [K07203; EC 2.7.11.1]
  109820595: regulatory-associated protein of TOR 2 isoform X1 [K07204]
  109829999: LOW QUALITY PROTEIN: regulatory-associated protein of TOR 2-like [K07204]
  109822270: ras-related protein Rab7-like isoform X1 [K07897; EC 3.6.5.2]
  109827908: ras-related protein Rab7-like [K07897; EC 3.6.5.2]
  109828020: ras-related protein Rab7-like isoform X1 [K07897; EC 3.6.5.2]
  109850158: ras-related protein Rab7 [K07897; EC 3.6.5.2]
  109820374: ADP-ribosylation factor-like protein 8a [K07955]
  109822366: ADP-ribosylation factor-like protein 8c [K07955]
  109850349: target of rapamycin complex subunit LST8 [K08266]
  109819870: vesicle-associated membrane protein 711-like [K08515]
  109836793: vesicle-associated membrane protein 714 [K08515]
  109851510: telomere length regulation protein TEL2 homolog [K11137]
  109824998: AP-2 complex subunit alpha [K11824]
  109820468: AP-2 complex subunit mu-1 [K11826]
  109825308: AP-2 complex subunit sigma [K11827]
  109837152: AP-2 complex subunit sigma-like [K11827]
  109820812: beta-galactosidase 8 [K12309; EC 3.2.1.23]
  109833750: beta-hexosaminidase 2-like isoform X1 [K12373; EC 3.2.1.52]
  109834941: beta-hexosaminidase 2-like [K12373; EC 3.2.1.52]
  109839408: beta-hexosaminidase 3 [K12373; EC 3.2.1.52]
  109847574: beta-hexosaminidase 1 [K12373; EC 3.2.1.52]
  109843876: saposin [K12382]
  109845255: saposin [K12382]
  109850205: saposin [K12382]
  109837246: Niemann-Pick C1 protein [K12385]
  109824379: cystinosin homolog [K12386]
  109822792: AP-1 complex subunit gamma-1 [K12391]
  109830190: AP-1 complex subunit beta-1 [K12392]
  109841081: AP-3 complex subunit delta [K12396]
  109840172: AP-3 complex subunit beta [K12397]
  109849312: AP-3 complex subunit mu [K12398]
  109834296: AP-3 complex subunit sigma [K12399]
  109838876: AP-4 complex subunit epsilon-1 [K12400]
  109834010: AP-4 complex subunit mu-1 [K12402]
  109840841: AP-4 complex subunit sigma-1 [K12403]
  109822441: purple acid phosphatase 3-like [K14379; EC 3.1.3.2]
  109832222: purple acid phosphatase 3-like [K14379; EC 3.1.3.2]
  109848580: purple acid phosphatase 17-like [K14379; EC 3.1.3.2]
  109849930: purple acid phosphatase 3-like isoform X1 [K14379; EC 3.1.3.2]
  109849109: protein NRT1/ PTR FAMILY 8.1-like [K14638]
  109851473: protein NRT1/ PTR FAMILY 8.1-like [K14638]
  109833257: equilibrative nucleotide transporter 3-like isoform X1 [K15014]
  109843487: biogenesis of lysosome-related organelles complex 1 subunit 2 [K16750]
  109833330: vacuolar protein sorting-associated protein 35 [K18468]
  109831483: LOW QUALITY PROTEIN: uncharacterized protein LOC109831483 [K19022]
  109819883: LOW QUALITY PROTEIN: AP-5 complex subunit mu [K19023]
  109845338: AP-5 complex subunit zeta-1 isoform X1 [K19025]
  109827450: uncharacterized protein LOC109827450 [K19026]
  109822786: uncharacterized protein LOC109822786 [K19027]
  109846239: uncharacterized protein LOC109846239 [K19525]
  109834241: vacuolar protein-sorting-associated protein 11 homolog [K20179]
  109840795: protein VACUOLELESS1 [K20180]
  109851462: vacuolar protein sorting-associated protein 18 homolog [K20181]
  109837528: vacuolar protein-sorting-associated protein 33 homolog [K20182]
  109822968: LOW QUALITY PROTEIN: vam6/Vps39-like protein [K20183]
  109835782: vacuolar protein sorting-associated protein 41 homolog isoform X1 [K20184]
  109846278: LOW QUALITY PROTEIN: vacuolar protein sorting-associated protein 41 homolog [K20184]
  109830104: biogenesis of lysosome-related organelles complex 1 subunit 1 [K20185]
  109838460: uncharacterized protein LOC109838460 [K20403]
  109848702: KxDL motif-containing protein 1 [K20818]
  109840081: rabconnectin-3a [K24155]
  109846505: rabconnectin-3b [K24738]
